# Solute transport > channels > VIC superfamily > cyclic nucleotide-gated cation channel (CNGC)

Organism: Physcomitrium patens
Source: MapMan bin assignment (MapMan store resource 542)

Genes assigned to this bin (8):
- pp3c2_11890v3.1
- pp3c13_22730v3.1
- pp3c15_7250v3.1
- pp3c17_22030v3.1
- pp3c3_20390v3.1
- pp3c15_680v3.1
- pp3c9_2580v3.1
- pp3c15_11518v3.1

Identifier: 24.3.2.4
Parent bin: Solute transport > channels > VIC superfamily
